A KEGG organism pathway
Organism: Candidatus Uzinura diaspidicola (Prokaryotes > Bacteria > Bacteroidota > Uzinura)
Projected from a reference pathway through KEGG orthologs, so not all of it need apply to this organism.

## Reactions
- Propanoyl phosphate <=> Propanoyl-CoA. Propanoyl-CoA + Orthophosphate <=> Propanoyl phosphate + CoA (R00921, EC 2.3.1.8). Catalysed by phosphate acetyltransferase: pta (ASNER_227).
- Enzyme N6-(dihydrolipoyl)lysine => Enzyme N6-(lipoyl)lysine. Enzyme N6-(dihydrolipoyl)lysine + NAD+ <=> Enzyme N6-(lipoyl)lysine + NADH + H+ (R07618, EC 1.8.1.4). Catalysed by dihydrolipoyl dehydrogenase: ASNER_060, ASNER_122.
- Propanoate <=> Propanoyl phosphate. ATP + Propanoate <=> ADP + Propanoyl phosphate (R01353, EC 2.7.2.1). Catalysed by acetate kinase: ASNER_228.
- Succinate <=> Succinyl-CoA. ATP + Succinate + CoA <=> ADP + Orthophosphate + Succinyl-CoA (R00405, EC 6.2.1.5). Catalysed by succinyl-CoA synthetase alpha subunit: sucD (ASNER_221); succinyl-CoA synthetase beta subunit: sucC (ASNER_207).

The pathway described above: Propanoate metabolism - Candidatus Uzinura diaspidicola
KEGG pathway udi00640
Class: Metabolism > Carbohydrate metabolism
